Styrene degradation - Shewanella psychrophila
KEGG pathway spsw00643
Organism: Shewanella psychrophila (Prokaryotes > Bacteria > other Gammaproteobacteria > Shewanella)
Genes are placed on KEGG's reference pathway by orthology. The organism may not use every step.
Class: Metabolism > Xenobiotics biodegradation and metabolism

Reactions:
* Homogentisate => 4-Maleylacetoacetate. Homogentisate + Oxygen <=> 4-Maleylacetoacetate (R02519, EC 1.13.11.5). Catalysed by homogentisate 1,2-dioxygenase: Sps_00843.
* 4-Maleylacetoacetate <=> 4-Fumarylacetoacetate (R03181, EC 5.2.1.2). Catalysed by maleylacetoacetate isomerase: Sps_03662.
* 4-Fumarylacetoacetate => Fumarate + Acetoacetate. Acetoacetate + Fumarate <=> 4-Fumarylacetoacetate + H2O (R01364, EC 3.7.1.2). Catalysed by fumarylacetoacetate (FAA) hydrolase: Sps_03663.
* Phenylacetaldehyde => Phenylacetic acid. Phenylacetaldehyde + NAD+ + H2O <=> Phenylacetic acid + NADH + H+ (R02536, EC 1.2.1.39). Catalysed by phenylacetaldehyde dehydrogenase: Sps_03940.
* Phenylacetonitrile => Phenylacetic acid. Phenylacetonitrile + 2 H2O <=> Phenylacetic acid + Ammonia (R07855, EC 3.5.5.1). Catalysed by nitrilase: Sps_03186.
